Atrazine degradation - Clavibacter nebraskensis
KEGG pathway cmc00791
Organism: Clavibacter nebraskensis (Prokaryotes > Bacteria > Actinomycetota > Clavibacter)
Genes are placed on KEGG's reference pathway by orthology. The organism may not use every step.
Class: Metabolism > Xenobiotics biodegradation and metabolism

## Reactions
- Urea => Urea-1-carboxylate. ATP + Urea + HCO3- <=> ADP + Orthophosphate + Urea-1-carboxylate (R00774, EC 6.3.4.6). Catalysed by urea/guanidine carboxylase: CMN_02369.
- Urea-1-carboxylate => CO2. Urea-1-carboxylate + H2O <=> 2 CO2 + 2 Ammonia (R00005, EC 3.5.1.54). Catalysed by allophanate hydrolase: CMN_02370.
- Biuret => Urea-1-carboxylate. Biuret + H2O <=> Urea-1-carboxylate + Ammonia (R05563, EC 3.5.1.84). Catalysed by biuret amidohydrolase: CMN_02790.
- ATP + Guanidine + HCO3- <=> ADP + Orthophosphate + Carboxyguanidine (R13626, EC 6.3.4.26). Catalysed by urea/guanidine carboxylase: CMN_02369.
